Organism: Allostigmatella aurantiaca. Proteins placed by automatic annotation (unreviewed entries).

Sub-pathway: CDP-diacylglycerol from sn-glycerol 3-phosphate
Step 1 of 3: glycerol-3-phosphate 1-O-acyltransferase (EC 2.3.1.15). Genes: SAMN05444354_13710 (A0A1H8FFM8)
  sn-glycerol 3-phosphate + an acyl-CoA = a 1-acyl-sn-glycero-3-phosphate + CoA [RHEA:15325]
Step 2 of 3: 1-acylglycerol-3-phosphate O-acyltransferase (EC 2.3.1.51). Genes: SAMN05444354_101300 (A0A1H7G8Y1), SAMN05444354_112185 (A0A1H7W6X3), SAMN05444354_12311 (A0A1H8B5Z2)
  a 1-acyl-sn-glycero-3-phosphate + an acyl-CoA = a 1,2-diacyl-sn-glycero-3-phosphate + CoA [RHEA:19709]
Step 3 of 3: phosphatidate cytidylyltransferase (EC 2.7.7.41). Genes: SAMN05444354_125100 (A0A1H8C6Q2)
  a 1,2-diacyl-sn-glycero-3-phosphate + CTP + H(+) = a CDP-1,2-diacyl-sn-glycerol + diphosphate [RHEA:16229]

Pathway: CDP-diacylglycerol biosynthesis (phospholipid metabolism) in Allostigmatella aurantiaca.
